Ribosome 50S subunit in Tsuneonella mangrovi C9-11

Genome GCF_002269345.1 (Alphaproteobacteria); 33 of 33 orthologous groups present.

- RplA, Ribosomal protein L1 (COG0081): CJO11_RS06520 (WP_095011985.1, 230 aa)
- RplB, Ribosomal protein L2 (COG0090): CJO11_RS05575 (WP_095011831.1, 278 aa)
- RplC, Ribosomal protein L3 (COG0087): CJO11_RS05590 (WP_095011834.1, 295 aa)
- RplD, Ribosomal protein L4 (COG0088): CJO11_RS05585 (WP_095011833.1, 207 aa)
- RplE, Ribosomal protein L5 (COG0094): CJO11_RS05530 (WP_095011822.1, 193 aa)
- RplF, Ribosomal protein L6P/L9E (COG0097): CJO11_RS05515 (WP_095011819.1, 177 aa)
- RplI, Ribosomal protein L9 (COG0359): CJO11_RS02530 (WP_095011300.1, 210 aa)
- RplJ, Ribosomal protein L10 (COG0244): CJO11_RS07200 (WP_095012104.1, 171 aa)
- RplK, Ribosomal protein L11 (COG0080): CJO11_RS06525 (WP_095011986.1, 143 aa)
- RplL, Ribosomal protein L7/L12 (COG0222): CJO11_RS07205 (WP_095012105.1, 125 aa)
- RplM, Ribosomal protein L13 (COG0102): CJO11_RS08895 (WP_095012391.1, 159 aa)
- RplN, Ribosomal protein L14 (COG0093): CJO11_RS05540 (WP_095011824.1, 122 aa)
- RplO, Ribosomal protein L15 (COG0200): CJO11_RS05495 (WP_095011815.1, 163 aa)
- RplP, Ribosomal protein L16/L10AE (COG0197): CJO11_RS05555 (WP_095011827.1, 144 aa)
- RplQ, Ribosomal protein L17 (COG0203): CJO11_RS05460 (WP_095011809.1, 140 aa)
- RplR, Ribosomal protein L18 (COG0256): CJO11_RS05510 (WP_095011818.1, 114 aa)
- RplS, Ribosomal protein L19 (COG0335): CJO11_RS02605 (WP_095011315.1, 121 aa)
- RplT, Ribosomal protein L20 (COG0292): CJO11_RS09325 (WP_095012468.1, 118 aa)
- RplU, Ribosomal protein L21 (COG0261): CJO11_RS03570 (WP_095011484.1, 164 aa)
- RplV, Ribosomal protein L22 (COG0091): CJO11_RS05565 (WP_095011829.1, 125 aa)
- RplW, Ribosomal protein L23 (COG0089): CJO11_RS05580 (WP_095011832.1, 103 aa)
- RplX, Ribosomal protein L24 (COG0198): CJO11_RS05535 (WP_095011823.1, 106 aa)
- RplY, Ribosomal protein L25 (general stress protein Ctc) (COG1825): CJO11_RS00410 (WP_095010928.1, 224 aa)
- RpmA, Ribosomal protein L27 (COG0211): CJO11_RS03565 (WP_095011483.1, 89 aa), CJO11_RS07175 (WP_095012100.1, 1446 aa)
- RpmB, Ribosomal protein L28 (COG0227): CJO11_RS08735 (WP_095012361.1, 94 aa)
- RpmC, Ribosomal protein L29 (COG0255): CJO11_RS05550 (WP_276270990.1, 77 aa)
- RpmD, Ribosomal protein L30/L7E (COG1841): CJO11_RS05500 (WP_095011816.1, 61 aa)
- RpmE, Ribosomal protein L31 (COG0254): CJO11_RS05825 (WP_095011872.1, 74 aa)
- RpmF, Ribosomal protein L32 (COG0333): CJO11_RS04440 (WP_095011630.1, 59 aa)
- RpmG, Ribosomal protein L33 (COG0267): CJO11_RS07755 (WP_095012199.1, 55 aa)
- RpmH, Ribosomal protein L34 (COG0230): CJO11_RS12460 (WP_095012993.1, 44 aa)
- RpmI, Ribosomal protein L35 (COG0291): CJO11_RS09320 (WP_095012467.1, 67 aa)
- RpmJ, Ribosomal protein L36 (COG0257): CJO11_RS04965 (WP_050599643.1, 41 aa)
